Pyridoxal 5'-phosphate salvage in Segnochrobactrum spirostomi

Class: Cofactor metabolism. Proteins placed by automatic annotation (unreviewed entries).

Sub-pathway: pyridoxal 5'-phosphate from pyridoxine 5'-phosphate
Step 1 of 1: pyridoxal 5'-phosphate synthase (EC 1.4.3.5). Genes: pdxH (F0357_02495, A0A6A7XY02)
  pyridoxine 5'-phosphate + O2 = pyridoxal 5'-phosphate + H2O2 [RHEA:15149]
  pyridoxamine 5'-phosphate + O2 + H2O = pyridoxal 5'-phosphate + H2O2 + NH4(+) [RHEA:15817]
